Protein translocation > chloroplast > thylakoid membrane Sec1 translocation system
Solanum lycopersicum, MapMan bin assignment (MapMan store resource 539)

Identifier: 23.1.5
Parent bin: Protein translocation > chloroplast
Child terms with annotated genes: Protein translocation > chloroplast > thylakoid membrane Sec1 translocation system > component SecA1 (1); Protein translocation > chloroplast > thylakoid membrane Sec1 translocation system > component SecY1 (1)

Protein translocation > chloroplast > thylakoid membrane Sec1 translocation system > component SecA1 (1):
- LOC101250048 (protein translocase subunit SECA1, chloroplastic)

Protein translocation > chloroplast > thylakoid membrane Sec1 translocation system > component SecY1 (1):
LOC101263722
